A KEGG organism pathway
Organism: Panicum virgatum (switchgrass) (Eukaryotes > Plants > Monocots > Grass family)
Genes are placed on KEGG's reference pathway by orthology. The organism may not use every step.

[Reactions]
L-Selenocysteine => L-Alanine + Hydrogen selenide. L-Selenocysteine + Reduced acceptor <=> Hydrogen selenide + L-Alanine + Acceptor (R03599, EC 4.4.1.16). Catalysed by cysteine desulfurase / selenocysteine lyase: 120655502, 120704060, 120699075.
Selenate => Adenylyl selenate. ATP + Selenate <=> Diphosphate + Adenylyl selenate (R04929, EC 2.7.7.4). Catalysed by 3'-phosphoadenosine 5'-phosphosulfate synthase: 120690145, 120649804, 120682070, 120639599.
L-Selenocysteine => L-Selenocystathionine. O-Phosphorylhomoserine + L-Selenocysteine <=> L-Selenocystathionine + Orthophosphate (R04944, EC 2.5.1.48). Catalysed by cystathionine gamma-synthase: 120688069, 120688976, 120691777, 120648660, 120652218.
L-Selenocystathionine => Selenohomocysteine. L-Selenocystathionine + H2O <=> Selenohomocysteine + Ammonia + Pyruvate (R04941, EC 4.4.1.13). Catalysed by cysteine-S-conjugate beta-lyase: 120670605, 120702783.
Selenohomocysteine => L-Selenomethionine. Selenohomocysteine + 5-Methyltetrahydropteroyltri-L-glutamate <=> L-Selenomethionine + Tetrahydropteroyltri-L-glutamate (R09365, EC 2.1.1.14). Catalysed by 5-methyltetrahydropteroyltriglutamate--homocysteine methyltransferase: 120700185, 120642072, 120692475, 120650200, 120667005.
L-Selenomethionine => Methaneselenol. L-Selenomethionine + H2O <=> Methaneselenol + Ammonia + 2-Oxobutanoate (R04770, EC 4.4.1.11). Catalysed by methionine-gamma-lyase: 120688414, 120648426.
L-Selenomethionine <=> Se-Methylselenomethionine. S-Adenosyl-L-methionine + L-Selenomethionine <=> S-Adenosyl-L-homocysteine + Se-Methylselenomethionine (R04772, EC 2.1.1.12). Catalysed by methionine S-methyltransferase: 120697149, 120667105.
L-Selenomethionine => Selenomethionyl-tRNA(Met). ATP + L-Selenomethionine + tRNA(Met) <=> AMP + Diphosphate + Selenomethionyl-tRNA(Met) (R04773, EC 6.1.1.10). Catalysed by methionyl-tRNA synthetase: 120640624, 120657117, 120690729, 120646854, 120646910, 120691252.
L-Selenocysteine => L-Selenocystathionine. O-Succinyl-L-homoserine + L-Selenocysteine <=> L-Selenocystathionine + Succinate (R04946, EC 2.5.1.48). Catalysed by cystathionine gamma-synthase: 120688069, 120688976, 120691777, 120648660, 120652218.
Selenite => Hydrogen selenide. Hydrogen selenide + 3 NADP+ + 3 H2O <=> Selenite + 3 NADPH + 5 H+ (R03596, EC 1.8.1.9). Catalysed by thioredoxin reductase (NADPH): 120670424, 120657010, 120703242, 120662064, 120694732, 120650094, 120681192.
Methylselenic acid => Methaneselenol. 2 NADPH + 2 H+ + Methylselenic acid <=> 2 NADP+ + 2 H2O + Methaneselenol (R09372, EC 1.8.1.9). Catalysed by thioredoxin reductase (NADPH): 120670424, 120657010, 120703242, 120662064, 120694732, 120650094, 120681192.

This pathway is Selenocompound metabolism - Panicum virgatum (switchgrass).
KEGG pathway pvir00450
Class: Metabolism > Metabolism of other amino acids
